Selenocompound metabolism - Bradyrhizobium icense
KEGG pathway bic00450
Organism: Bradyrhizobium icense (Prokaryotes > Bacteria > Alphaproteobacteria > Bradyrhizobium)
The steps and any description are KEGG's general ones. This genome's genes are matched to them by orthology.
Class: Metabolism > Metabolism of other amino acids

[Reactions]
- L-Selenocysteine => L-Alanine + Hydrogen selenide. L-Selenocysteine + Reduced acceptor <=> Hydrogen selenide + L-Alanine + Acceptor (R03599, EC 4.4.1.16). Catalysed by cysteine desulfurase / selenocysteine lyase: LMTR13_21395, LMTR13_26865.
- Selenate => Adenylyl selenate. ATP + Selenate <=> Diphosphate + Adenylyl selenate (R04929, EC 2.7.7.4). Catalysed by bifunctional enzyme CysN/CysC: LMTR13_03575, LMTR13_23820; sulfate adenylyltransferase subunit 2: LMTR13_03580, LMTR13_23825.
- L-Selenocystathionine => Selenohomocysteine. L-Selenocystathionine + H2O <=> Selenohomocysteine + Ammonia + Pyruvate (R04941, EC 4.4.1.13). Catalysed by cysteine-S-conjugate beta-lyase: LMTR13_20710.
- Selenohomocysteine => L-Selenomethionine. Selenohomocysteine + 5-Methyltetrahydropteroyltri-L-glutamate <=> L-Selenomethionine + Tetrahydropteroyltri-L-glutamate (R09365, EC 2.1.1.13, 2.1.1.14). Catalysed by 5-methyltetrahydrofolate--homocysteine methyltransferase: LMTR13_35370; 5-methyltetrahydropteroyltriglutamate--homocysteine methyltransferase: LMTR13_04145, LMTR13_16005, LMTR13_25075, LMTR13_27325, LMTR13_32100.
- L-Selenomethionine => Methaneselenol. L-Selenomethionine + H2O <=> Methaneselenol + Ammonia + 2-Oxobutanoate (R04770, EC 4.4.1.11). Catalysed by methionine-gamma-lyase: LMTR13_13760.
- L-Selenomethionine => Selenomethionyl-tRNA(Met). ATP + L-Selenomethionine + tRNA(Met) <=> AMP + Diphosphate + Selenomethionyl-tRNA(Met) (R04773, EC 6.1.1.10). Catalysed by methionyl-tRNA synthetase: LMTR13_20320.
- Selenite => Hydrogen selenide. Hydrogen selenide + 3 NADP+ + 3 H2O <=> Selenite + 3 NADPH + 5 H+ (R03596, EC 1.8.1.9). Catalysed by thioredoxin reductase (NADPH): LMTR13_03100, LMTR13_04595, LMTR13_13330, LMTR13_28035.
- Methylselenic acid => Methaneselenol. 2 NADPH + 2 H+ + Methylselenic acid <=> 2 NADP+ + 2 H2O + Methaneselenol (R09372, EC 1.8.1.9). Catalysed by thioredoxin reductase (NADPH): LMTR13_03100, LMTR13_04595, LMTR13_13330, LMTR13_28035.
